Organism: Zoysia japonica ssp. nagirizaki
Source: MapMan bin assignment (PLAZA 5.0)

Genes assigned to this bin (5):
Zjn_sc00019.1.g01010.1.sm.mk, Zjn_sc00120.1.g00270.1.sm.mkhc, Zjn_sc00030.1.g01010.1.am.mkhc, Zjn_sc00062.1.g00130.1.sm.mkhc, Zjn_sc00012.1.g10700.1.sm.mk

MapMan bin: Lipid metabolism > fatty acid biosynthesis > mitochondrial fatty acid synthase (mtFAS) system > acyl carrier protein (mtACP)
Identifier: 5.1.5.1
Parent bin: Lipid metabolism > fatty acid biosynthesis > mitochondrial fatty acid synthase (mtFAS) system
